(S)-allantoin degradation in Acinetobacter amyesii

Class: Nitrogen metabolism. Proteins placed by automatic annotation (unreviewed entries).

Sub-pathway: (S)-ureidoglycolate from allantoate (aminidohydrolase route)
Step 1 of 1: allantoicase (EC 3.5.3.4). Genes: alc (B1202_11535, A0A1T1GUA4)
  allantoate + H2O = (S)-ureidoglycolate + urea [RHEA:11016]
